Organism: Vaccinium macrocarpon
Source: MapMan bin assignment (PLAZA 5.0)

Subgroup 1 (5):
vmacro05093, vmacro19923, vmacro19924, vmacro21237, vmacro21238

Subgroup 2 (1):
vmacro05093

Subgroup 3 (2):
vmacro09740, vmacro11756

K/HDEL-signature (3):
vmacro03944, vmacro10186, vmacro15540

Membrane (4):
vmacro02091, vmacro04561, vmacro17481, vmacro17972

MapMan bin: Vesicle trafficking > Golgi-ER retrograde trafficking > protein cargo receptor activities
Identifier: 22.2.2
Parent bin: Vesicle trafficking > Golgi-ER retrograde trafficking
Child terms with annotated genes: Vesicle trafficking > Golgi-ER retrograde trafficking > protein cargo receptor activities > cargo receptor (ERV-A) (5); Vesicle trafficking > Golgi-ER retrograde trafficking > protein cargo receptor activities > cargo receptor (ERV-B) (1); Vesicle trafficking > Golgi-ER retrograde trafficking > protein cargo receptor activities > cargo receptor (PDI-C) (2); Vesicle trafficking > Golgi-ER retrograde trafficking > protein cargo receptor activities > K/HDEL-signature cargo receptor (ERD2) (3); Vesicle trafficking > Golgi-ER retrograde trafficking > protein cargo receptor activities > membrane protein cargo receptor (RER1) (4)
